Organism: Liquorilactobacillus cacaonum DSM 21116. Proteins placed by automatic annotation (unreviewed entries).

Sub-pathway: L-seryl-tRNA(Sec) from L-serine and tRNA(Sec)
Step 1 of 1: serine--tRNA ligase (EC 6.1.1.11). Genes: serS (FC80_GL001833, A0A0R2CFC0)
  tRNA(Ser) + L-serine + ATP = L-seryl-tRNA(Ser) + AMP + diphosphate + H(+) [RHEA:12292]
  tRNA(Sec) + L-serine + ATP = L-seryl-tRNA(Sec) + AMP + diphosphate + H(+) [RHEA:42580]

Pathway: selenocysteinyl-tRNA(Sec) biosynthesis (aminoacyl-trna biosynthesis) in Liquorilactobacillus cacaonum DSM 21116.
